# Glycerophospholipid metabolism - Mycolicibacterium doricum
KEGG pathway mdr00564
Organism: Mycolicibacterium doricum (Prokaryotes > Bacteria > Actinomycetota > Mycolicibacterium)
Projected from a reference pathway through KEGG orthologs, so not all of it need apply to this organism.
Class: Metabolism > Lipid metabolism

## Phosphatidylethanolamine (PE) biosynthesis, PA => PS => PE (module M00093, complete in this genome)
(1) Phosphatidate => CDP-diacylglycerol. CTP + Phosphatidate <=> Diphosphate + CDP-diacylglycerol (R01799, EC 2.7.7.41). Catalysed by phosphatidate cytidylyltransferase: cdsA (MDOR_13990).
(2) CDP-diacylglycerol => Phosphatidylserine. CDP-diacylglycerol + L-Serine <=> CMP + Phosphatidylserine (R01800, EC 2.7.8.8). Catalysed by CDP-diacylglycerol---serine O-phosphatidyltransferase: MDOR_02870.
(3) Phosphatidylserine => Phosphatidylethanolamine. Phosphatidylserine <=> Phosphatidylethanolamine + CO2 (R02055, EC 4.1.1.65). Catalysed by phosphatidylserine decarboxylase: psd (MDOR_02880).

## Further reactions
* sn-Glycero-3-phosphocholine => sn-Glycerol 3-phosphate + Choline. sn-Glycero-3-phosphocholine + H2O <=> Choline + sn-Glycerol 3-phosphate (R01030, EC 3.1.4.46). Catalysed by glycerophosphoryl diester phosphodiesterase: MDOR_32570, MDOR_35790.
* sn-Glycerol 3-phosphate <=> Glycerone phosphate. sn-Glycerol 3-phosphate + NAD+ <=> Glycerone phosphate + NADH + H+ (R00842, EC 1.1.1.94). Catalysed by glycerol-3-phosphate dehydrogenase (NAD(P)+): gpsA2 (MDOR_04140), gpsA (MDOR_13140).
* 1-Acyl-sn-glycerol 3-phosphate => Phosphatidate. Phosphatidate + CoA <=> 1-Acyl-sn-glycerol 3-phosphate + Acyl-CoA (R02241, EC 2.3.1.51). Catalysed by 1-acyl-sn-glycerol-3-phosphate acyltransferase: MDOR_23920.
* sn-Glycerol 3-phosphate <=> Glycerone phosphate. sn-Glycerol 3-phosphate + NADP+ <=> Glycerone phosphate + NADPH + H+ (R00844, EC 1.1.1.94). Catalysed by glycerol-3-phosphate dehydrogenase (NAD(P)+): gpsA2, gpsA.
* sn-Glycerol 3-phosphate <=> Glycerone phosphate. sn-Glycerol 3-phosphate + FAD <=> Glycerone phosphate + FADH2 (R00848, EC 1.1.5.3). Catalysed by glycerol-3-phosphate dehydrogenase: glpD2 (MDOR_08300).
* sn-Glycerol 3-phosphate => 1-Acyl-sn-glycerol 3-phosphate. sn-Glycerol 3-phosphate + Acyl-CoA <=> 1-Acyl-sn-glycerol 3-phosphate + CoA (R00851, EC 2.3.1.15). Catalysed by glycerol-3-phosphate O-acyltransferase: MDOR_26560.
* sn-Glycero-3-phosphoethanolamine => Ethanolamine + sn-Glycerol 3-phosphate. sn-Glycero-3-phosphoethanolamine + H2O <=> Ethanolamine + sn-Glycerol 3-phosphate (R01470, EC 3.1.4.46). Catalysed by glycerophosphoryl diester phosphodiesterase: MDOR_32570, MDOR_35790.
* CDP-diacylglycerol => Phosphatidylglycerophosphate. CDP-diacylglycerol + sn-Glycerol 3-phosphate <=> CMP + Phosphatidylglycerophosphate (R01801, EC 2.7.8.5). Catalysed by CDP-diacylglycerol---glycerol-3-phosphate 3-phosphatidyltransferase: pgsA (MDOR_14780).
* CDP-diacylglycerol + Phosphatidylglycerol => Cardiolipin. Phosphatidylglycerol + CDP-diacylglycerol <=> Cardiolipin + CMP (R02030, EC 2.7.8.41). Catalysed by cardiolipin synthase (CMP-forming): MDOR_20890.

## Modules complete in this genome
* Phosphatidylethanolamine (PE) biosynthesis, PA => PS => PE (M00093)
